A KEGG organism pathway
Organism: Panthera tigris altaica (Amur tiger) (Eukaryotes > Animals > Mammals > Carnivora)
The steps and any description are KEGG's general ones. This genome's genes are matched to them by orthology.

## Reactions
UDP-alpha-D-galactose + Procollagen 5-hydroxy-L-lysine <=> UDP + 5-(D-Galactosyloxy)-L-lysine-procollagen (R03380, EC 2.4.1.50). Catalysed by collagen beta-1,O-galactosyltransferase: COLGALT1 (102964832), COLGALT2 (102970872); lysyl hydroxylase/galactosyltransferase/glucosyltransferase: PLOD3 (102950927).
UDP-glucose + 5-(D-Galactosyloxy)-L-lysine-procollagen <=> UDP + 1,2-D-Glucosyl-5-D-(galactosyloxy)-L-lysine-procollagen (R04491, EC 2.4.1.66). Catalysed by lysyl hydroxylase/galactosyltransferase/glucosyltransferase: PLOD3.
UDP-N-acetyl-D-galactosamine + [Protein]-L-serine <=> UDP + Tn antigen (R05907, EC 2.4.1.41). Catalysed by polypeptide N-acetylgalactosaminyltransferase: GALNTL6 (102949181), GALNT15 (102949214), GALNT4 (102950099), GALNT10 (102952323), GALNT3 (102952586), GALNT5 (102957652), GALNT8 (102957915), GALNT13 (102960032), WBSCR17 (102960415), GALNTL5 (102960836), GALNT18 (102962057), GALNT1 (102963128), GALNT11 (102963209), GALNT2 (102963956), GALNT12 (102964262), GALNT16 (102965161), GALNT14 (102968986), GALNT6 (102969976), GALNT7 (102971381).
UDP-D-galactose + Tn antigen <=> UDP + Thomsen-Friedenreich antigen (R05908, EC 2.4.1.122). Catalysed by glycoprotein-N-acetylgalactosamine 3-beta-galactosyltransferase: C1GALT1 (102965358); C1GALT1-specific chaperone 1: C1GALT1C1 (102964672), C1GALT1C1L (107181133).
Dolichyl phosphate D-mannose + [Protein]-L-serine <=> Dolichyl phosphate + G13027 (R07620, EC 2.4.1.109). Catalysed by dolichyl-phosphate-mannose-protein mannosyltransferase: POMT1 (102962030), POMT2 (102968434).
UDP-D-xylose + G13051 <=> UDP + G03532 (R09290, EC 2.4.2.42). Catalysed by UDP-D-xylose:beta-D-glucoside alpha-1,3-D-xylosyltransferase: GXYLT2 (102951546), GXYLT1 (102956795).
GDP-L-fucose + [Protein]-L-serine <=> GDP + G13052 (R09295, EC 2.4.1.221). Catalysed by peptide-O-fucosyltransferase: POFUT1 (102954403), POFUT2 (102972865).
UDP-N-acetyl-D-glucosamine + G13052 <=> UDP + G13053 (R09296, EC 2.4.1.222). Catalysed by fringe: RFNG (102956076), MFNG (102961069), LFNG (102962200).
CMP-N-acetylneuraminate + G13054 <=> CMP + G05914 (R09297, EC 2.4.3.6). Catalysed by N-acetyllactosaminide alpha-2,3-sialyltransferase (sialyltransferase 6): ST3GAL3 (102966623).
CMP-N-acetylneuraminate + G13054 <=> CMP + G10982 (R09298, EC 2.4.3.1). Catalysed by beta-galactoside alpha-2,6-sialyltransferase (sialyltransferase 1): ST6GAL1 (102956769); beta-galactoside alpha-2,6-sialyltransferase (sialyltransferase 2): ST6GAL2 (102962032).
UDP-D-galactose + G13053 <=> UDP + G13054 (R09299, EC 2.4.1.-). Catalysed by beta-1,4-galactosyltransferase 1: B4GALT1 (102959538); beta-1,4-galactosyltransferase 2: B4GALT2 (102955088); beta-1,4-galactosyltransferase 3: B4GALT3 (102965736).
UDP-N-acetyl-D-glucosamine + [Protein]-L-serine <=> UDP + G12573 (R09304, EC 2.4.1.255). Catalysed by protein O-GlcNAc transferase: OGT (102964072); EGF domain-specific O-GlcNAc transferase: EOGT (102959921).
UDP-D-glucose + [Protein]-L-serine <=> UDP + G13051 (R09315, EC 2.4.1.376). Catalysed by EGF-domain serine glucosyl/xylosyltransferase: POGLUT1 (102972728).
UDP-D-glucose + G13052 <=> UDP + G10981 (R09316, EC 2.4.1.-). Catalysed by UDP-glucose:O-linked fucose beta-1,3-glucosyltransferase: B3GLCT (102952394).
UDP-D-xylose + G03532 <=> UDP + G10913 (R12637, EC 2.4.2.62). Catalysed by xylosyl alpha-1,3-xylosyltransferase: XXYLT1 (102954768).

## Other genes on the map
FUT10 (102961346): peptide-O-fucosyltransferase [K09669; EC 2.4.1.221]
FUT11 (102952021): peptide-O-fucosyltransferase [K11257; EC 2.4.1.221]

The pathway described above: Other types of O-glycan biosynthesis - Panthera tigris altaica (Amur tiger)
KEGG pathway ptg00514
Class: Metabolism > Glycan biosynthesis and metabolism

O-linked glycosylation is the attachment of monosaccharides to the hydroxyl groups of amino acids, mostly serine and threonine, and is found in eukaryotes, archaea and bacteria. O-glycans exhibit diverse types of modifications where the innermost monosaccharide is N-acetylgalactosamine (map00512), mannose in mammals (map00515), and others (this map) including N-acetylglucosamine, fucose, glucose, galactose, mannose in yeast and arabinose in plants.
